Organism: Dioscorea dumetorum
Source: MapMan bin assignment (PLAZA 5.0)

Genes assigned to this bin (6):
DDU739G0015, DDU709G0003, DDU709G0016, DDU506G0338, DDU446G0010, DDU049G0464

MapMan bin: Cell wall organisation > lignin > monolignol biosynthesis > caffeoyl-CoA 3-O-methyltransferase (CCoA-OMT)
Identifier: 21.6.1.4
Parent bin: Cell wall organisation > lignin > monolignol biosynthesis
